Organism: Nocardiopsis sinuspersici. Proteins placed by automatic annotation (unreviewed entries).

Member: glutamate--cysteine ligase (EC 6.3.2.2). Genes: egtA (NOSIN_03145, A0A1V3BWH0)
  L-cysteine + L-glutamate + ATP = gamma-L-glutamyl-L-cysteine + ADP + phosphate + H(+) [RHEA:13285]
Member: L-histidine N(alpha)-methyltransferase (EC 2.1.1.44). Genes: egtD (NOSIN_03160, A0A1V3BXV3)
  L-histidine + 3 S-adenosyl-L-methionine = hercynine + 3 S-adenosyl-L-homocysteine + 3 H(+) [RHEA:38471]
Member: gamma-glutamyl hercynylcysteine S-oxide synthase (EC 1.14.99.50). Genes: egtB (NOSIN_03150, A0A1V3BWW8)
  gamma-L-glutamyl-L-cysteine + hercynine + O2 = gamma-L-glutamyl-hercynylcysteine S-oxide + H2O [RHEA:42672]
Member: gamma-glutamyl hercynylcysteine S-oxide hydrolase (EC 3.5.1.118). Genes: egtC (NOSIN_03155, A0A1V3BXG0)
  gamma-L-glutamyl-hercynylcysteine S-oxide + H2O = S-(hercyn-2-yl)-L-cysteine S-oxide + L-glutamate [RHEA:42684]

Pathway: ergothioneine biosynthesis (amino-acid biosynthesis) in Nocardiopsis sinuspersici.
